Steroid biosynthesis in Syrrhaptes paradoxus

Class: Lipid metabolism. Proteins placed by automatic annotation (unreviewed entries).

Other members. Genes: Cyp17a1 (SYRPAR_R07169, A0A7L3B4V5)
